Carbapenem biosynthesis - Aliisedimentitalea scapharcae
KEGG pathway asca00332
Organism: Aliisedimentitalea scapharcae (Prokaryotes > Bacteria > Alphaproteobacteria > Aliisedimentitalea)
The steps and any description are KEGG's general ones. This genome's genes are matched to them by orthology.
Class: Metabolism > Biosynthesis of other secondary metabolites

## Reactions
* L-Glutamate => L-Glutamyl 5-phosphate. ATP + L-Glutamate <=> ADP + L-Glutamyl 5-phosphate (R00239, EC 2.7.2.11). Catalysed by glutamate 5-kinase: proB (QEZ52_11610).
* L-Glutamyl 5-phosphate => L-Glutamate 5-semialdehyde. L-Glutamate 5-semialdehyde + Orthophosphate + NADP+ <=> L-Glutamyl 5-phosphate + NADPH + H+ (R03313, EC 1.2.1.41). Catalysed by glutamate-5-semialdehyde dehydrogenase: QEZ52_11605.
